A KEGG organism pathway
Organism: Chlamydomonas reinhardtii (Eukaryotes > Plants > Green algae > Chlorophyceae)
The steps and any description are KEGG's general ones. This genome's genes are matched to them by orthology.
Only part of this genome's gene assignments is listed here.

Reactions
- Phosphatidylcholine <=> Arachidonate. Phosphatidylcholine + H2O <=> 1-Acyl-sn-glycero-3-phosphocholine + Arachidonate (R01317, EC 3.1.1.4). Catalysed by TAG lipase / steryl ester hydrolase / phospholipase A2 / LPA acyltransferase: CHLRE_17g699100v5.
- Prostaglandin H2 <=> Prostaglandin E2 (R02265, EC 5.3.99.3). Catalysed by microsomal prostaglandin-E synthase 2: CHLRE_07g319100v5.
- Prostaglandin E2 => Prostaglandin F2alpha. Prostaglandin F2alpha + NADP+ <=> Prostaglandin E2 + NADPH + H+ (R02581, EC 1.1.1.184, 1.1.1.189). Catalysed by carbonyl reductase 1: CHLRE_17g731350v5.
- Prostaglandin H2 <=> Prostaglandin D2 (R02266, EC 5.3.99.2). Catalysed by prostaglandin-H2 D-isomerase / glutathione transferase: CHLRE_16g670973v5, CHLRE_16g682725v5, CHLRE_16g688550v5.
- Leukotriene A4 => Leukotriene B4. Leukotriene A4 + H2O <=> Leukotriene B4 (R03057, EC 3.3.2.6). Catalysed by leukotriene-A4 hydrolase: CHLRE_13g585900v5.

The pathway described above: Arachidonic acid metabolism - Chlamydomonas reinhardtii
KEGG pathway cre00590
Class: Metabolism > Lipid metabolism
